One subsystem of 2763061.3 (emmamglass/ProbioticsAndWomensHealth), a genome-scale metabolic model of Roseburia lenta: 10 reactions and 13 genes.
The model file names no subsystems; reactions are grouped by the subsystem or pathway that their identifiers have in BiGG, VMH, KEGG or MetaCyc, so a group may be only a fragment of its pathway.
Identifiers like acit:HPK19_16630 are KEGG genes, often of other species, which seem to stand in for this genome's matching genes.

reaction | equation | compartment | EC | gene rule | PMID
4-Hydroxy-2-Oxopentanoate Pyruvate-Lyase (Acetaldehyde-Forming) | Acetaldehyde + Pyruvate <-> 4-Hydroxy-2-oxovalerate | cytosol | 4.1.3.39 | acit:HPK19_16630 or mla:Mlab_0987 | -
Phenylalanine Transaminase | L-Glutamate + Phenylpyruvate <-> 2-Oxoglutarate + L-Phenylalanine | cytosol | 2.6.1.1, 2.6.1.5, 2.6.1.57 | mdv:C5Q96_00430 or blab:EYS05_09150 or bado:BBMN23_0220 | -
2-hydroxy-6-ketononotrienedioate hydrolase | 2-Hydroxy-6-ketononatrienedioate + H2O -> Oxopent-4-enoate + H+ + Fumarate | cytosol | 3.7.1.-, 3.7.1.14 | tah:SU86_001130 | -
2-Hydroxy-6-Oxonona-2,4-Diene-1,9-Dioate Succinylhydrolase | 2-Hydroxy-6-oxonona-2,4-diene-1,9-dioate + H2O -> Succinate + H+ + Oxopent-4-enoate | cytosol | 3.7.1.-, 3.7.1.14 | tah:SU86_001130 | -
3-Hydroxyadipyl-Coa Dehydrogenase | (3S)-3-Hydroxyadipyl-CoA + NAD <-> 3-Oxoadipyl-CoA + NADH + H+ | cytosol | 1.1.1.157, 1.1.1.35 | rho:RHOM_02770 | -
Succinyl-CoA:acetyl-CoA C-acyltransferase | Acetyl-CoA + Succinyl-CoA <-> 3-Oxoadipyl-CoA + CoA | cytosol | 2.3.1.-, 2.3.1.16, 2.3.1.174 | - | -
2-phenylacetamide amidohydrolase | 2-Phenylacetamide + H2O + H+ <-> NH3 + PACT | cytosol | 3.5.1.4 | lagg:B0E33_10030 | -
Phenylacetate-Coa Ligase | PACT + ATP + CoA -> Phenylacetyl-CoA + PPi + AMP + 2 H+ | cytosol | 6.2.1.30 | dalk:DSCA_28400 or dba:Dbac_1405 or dwd:DSCW_47150 | -
Phenylpropanoate:NAD+ delta2-oxidoreductase | (E)-Cinnamate + NADH + H+ <-> Phenylpropanoate + NAD | cytosol | 1.3.1.31 | jde:Jden_1587 | -
Caffeoyl-CoA O-methyltransferase | Caffeoyl-CoA + S-Adenosyl-L-methionine <-> Feruloyl-CoA + S-Adenosyl-homocysteine + H+ | cytosol | 2.1.1.104 | fnu:FN0314 | -

Genes: acit:HPK19_16630, mla:Mlab_0987, mdv:C5Q96_00430, blab:EYS05_09150, bado:BBMN23_0220, dalk:DSCA_28400, dba:Dbac_1405, dwd:DSCW_47150, tah:SU86_001130, rho:RHOM_02770, lagg:B0E33_10030, jde:Jden_1587, fnu:FN0314

Subsystem: Phenylalanine metabolism